Organism: Durio zibethinus
Source: MapMan bin assignment (PLAZA 5.0)

Genes assigned to this bin (2):
- Duzib052G0289
- Duzib132G0160

MapMan bin: Secondary metabolism > terpenoids > carotenoid biosynthesis > xanthophylls > neoxanthin biosynthesis cofactor (NXD1)
Identifier: 9.1.6.2.5
Parent bin: Secondary metabolism > terpenoids > carotenoid biosynthesis > xanthophylls
